Glycolysis / Gluconeogenesis - Pseudoalteromonas aliena
KEGG pathway paln00010
Organism: Pseudoalteromonas aliena (Prokaryotes > Bacteria > other Gammaproteobacteria > Pseudoalteromonas)
Projected from a reference pathway through KEGG orthologs, so not all of it need apply to this organism.
Class: Metabolism > Carbohydrate metabolism

Glycolysis is the process of converting glucose into pyruvate and generating small amounts of ATP (energy) and NADH (reducing power). It is a central pathway that produces important precursor metabolites: six-carbon compounds of glucose-6P and fructose-6P and three-carbon compounds of glycerone-P, glyceraldehyde-3P, glycerate-3P, phosphoenolpyruvate, and pyruvate. Acetyl-CoA, another important precursor metabolite, is produced by oxidative decarboxylation of pyruvate. When the enzyme genes of this pathway are examined in completely sequenced genomes, the reaction steps of three-carbon compounds from glycerone-P to pyruvate form a conserved core module, which is found in almost all organisms and which sometimes contains operon structures in bacterial genomes. Gluconeogenesis is a synthesis pathway of glucose from noncarbohydrate precursors. It is essentially a reversal of glycolysis with minor variations of alternative paths.

## Gluconeogenesis, oxaloacetate => fructose-6P (module M00003, complete in this genome)
Step 1: Oxaloacetate => Phosphoenolpyruvate. ATP + Oxaloacetate <=> ADP + Phosphoenolpyruvate + CO2 (R00341, EC 4.1.1.49). Catalysed by phosphoenolpyruvate carboxykinase (ATP): B0W48_08900.
Step 2: Phosphoenolpyruvate <=> 2-Phospho-D-glycerate. 2-Phospho-D-glycerate <=> Phosphoenolpyruvate + H2O (R00658, EC 4.2.1.11). Catalysed by enolase 1/2/3: B0W48_12170.
Step 3: 2-Phospho-D-glycerate <=> 3-Phospho-D-glycerate (R01518, EC 5.4.2.11, 5.4.2.12). Catalysed by 2,3-bisphosphoglycerate-dependent phosphoglycerate mutase: B0W48_19955; 2,3-bisphosphoglycerate-independent phosphoglycerate mutase: B0W48_10450.
Step 4: 3-Phospho-D-glycerate <=> 3-Phospho-D-glyceroyl phosphate. ATP + 3-Phospho-D-glycerate <=> ADP + 3-Phospho-D-glyceroyl phosphate (R01512, EC 2.7.2.3). Catalysed by phosphoglycerate kinase: B0W48_04505.
Step 5: 3-Phospho-D-glyceroyl phosphate <=> D-Glyceraldehyde 3-phosphate. D-Glyceraldehyde 3-phosphate + Orthophosphate + NAD+ <=> 3-Phospho-D-glyceroyl phosphate + NADH + H+ (R01061, EC 1.2.1.12). Catalysed by glyceraldehyde 3-phosphate dehydrogenase (phosphorylating): B0W48_17175, B0W48_14640.
Step 6: D-Glyceraldehyde 3-phosphate <=> Glycerone phosphate (R01015, EC 5.3.1.1). Catalysed by triosephosphate isomerase (TIM): B0W48_19925.
Step 7: Glycerone phosphate + D-Glyceraldehyde 3-phosphate <=> D-Fructose 1,6-bisphosphate. D-Fructose 1,6-bisphosphate <=> Glycerone phosphate + D-Glyceraldehyde 3-phosphate (R01068, EC 4.1.2.13). Catalysed by fructose-bisphosphate aldolase, class II: B0W48_04500.
Step 8: D-Fructose 1,6-bisphosphate => D-Fructose 6-phosphate. D-Fructose 1,6-bisphosphate + H2O <=> D-Fructose 6-phosphate + Orthophosphate (R00762, EC 3.1.3.11). Catalysed by fructose-1,6-bisphosphatase I: B0W48_05875.

## Pyruvate oxidation, pyruvate => acetyl-CoA (module M00307, complete in this genome)
Step 1: Pyruvate + Thiamin diphosphate => 2-(alpha-Hydroxyethyl)thiamine diphosphate. Pyruvate + Thiamin diphosphate <=> 2-(alpha-Hydroxyethyl)thiamine diphosphate + CO2 (R00014, EC 1.2.4.1). Catalysed by pyruvate dehydrogenase E1 component: B0W48_10570.
Step 2: 2-(alpha-Hydroxyethyl)thiamine diphosphate + Enzyme N6-(lipoyl)lysine <=> [Dihydrolipoyllysine-residue acetyltransferase] S-acetyldihydrolipoyllysine + Thiamin diphosphate (R03270, EC 1.2.4.1). Catalysed by pyruvate dehydrogenase E1 component: B0W48_10570.
Step 3: [Dihydrolipoyllysine-residue acetyltransferase] S-acetyldihydrolipoyllysine <=> Acetyl-CoA + Enzyme N6-(dihydrolipoyl)lysine. Acetyl-CoA + Enzyme N6-(dihydrolipoyl)lysine <=> CoA + [Dihydrolipoyllysine-residue acetyltransferase] S-acetyldihydrolipoyllysine (R02569, EC 2.3.1.12). Catalysed by pyruvate dehydrogenase E2 component (dihydrolipoyllysine-residue acetyltransferase): aceF (B0W48_10575).
- Alternative to steps 1-3: Pyruvate => Acetyl-CoA. Pyruvate + CoA + NAD+ <=> Acetyl-CoA + CO2 + NADH + H+ (R00209, EC 1.2.1.104). Catalysed by pyruvate dehydrogenase E1 component: B0W48_10570; dihydrolipoyl dehydrogenase: B0W48_10580, B0W48_12280; pyruvate dehydrogenase E2 component (dihydrolipoyllysine-residue acetyltransferase): aceF.
Step 4: Enzyme N6-(dihydrolipoyl)lysine <=> Enzyme N6-(lipoyl)lysine. Enzyme N6-(dihydrolipoyl)lysine + NAD+ <=> Enzyme N6-(lipoyl)lysine + NADH + H+ (R07618, EC 1.8.1.4). Catalysed by dihydrolipoyl dehydrogenase: B0W48_10580, B0W48_12280.

## Glycolysis (Embden-Meyerhof pathway), glucose => pyruvate (module M00001, partly present)
Step 1: alpha-D-Glucose => alpha-D-Glucose 6-phosphate. ATP + alpha-D-Glucose <=> ADP + alpha-D-Glucose 6-phosphate (R01786, EC 2.7.1.2). Catalysed by glucokinase: B0W48_17195.
Step 2: alpha-D-Glucose 6-phosphate <=> D-Fructose 6-phosphate (R13199, EC 5.3.1.9). Catalysed by glucose-6-phosphate isomerase: B0W48_14985.
Step 3: D-Fructose 6-phosphate => D-Fructose 1,6-bisphosphate. Reaction R00756 or R05805. No gene is listed for this step.
Step 4: D-Fructose 1,6-bisphosphate <=> Glycerone phosphate + D-Glyceraldehyde 3-phosphate. Reaction R01068 (B0W48_04500), as in step 7 of module M00003.
Step 5: Glycerone phosphate <=> D-Glyceraldehyde 3-phosphate. Reaction R01015 (B0W48_19925), as in step 6 of module M00003.
Step 6: D-Glyceraldehyde 3-phosphate <=> 3-Phospho-D-glyceroyl phosphate. Reaction R01061 (B0W48_17175, B0W48_14640), as in step 5 of module M00003.
Step 7: 3-Phospho-D-glyceroyl phosphate <=> 3-Phospho-D-glycerate. Reaction R01512 (B0W48_04505), as in step 4 of module M00003.
Step 8: 3-Phospho-D-glycerate <=> 2-Phospho-D-glycerate. Reaction R01518 (B0W48_19955, B0W48_10450), as in step 3 of module M00003.
Step 9: 2-Phospho-D-glycerate <=> Phosphoenolpyruvate. Reaction R00658 (B0W48_12170), as in step 2 of module M00003.
Step 10: Phosphoenolpyruvate => Pyruvate. ATP + Pyruvate <=> ADP + Phosphoenolpyruvate (R00200, EC 2.7.1.40). Catalysed by pyruvate kinase: B0W48_17585.

## Further reactions
- beta-D-Glucose => beta-D-Glucose 6-phosphate. ATP + beta-D-Glucose <=> ADP + beta-D-Glucose 6-phosphate (R01600, EC 2.7.1.2). Catalysed by glucokinase: B0W48_17195.
- alpha-D-Glucose 6-phosphate <=> beta-D-Glucose 6-phosphate (R02739, EC 5.1.3.15, 5.3.1.9). Catalysed by glucose-6-phosphate 1-epimerase: B0W48_07795; glucose-6-phosphate isomerase: B0W48_14985.
- alpha-D-Glucose 6-phosphate <=> beta-D-Fructose 6-phosphate (R02740, EC 5.3.1.9). Catalysed by glucose-6-phosphate isomerase: B0W48_14985.
- Pyruvate <=> Phosphoenolpyruvate. ATP + Pyruvate + H2O <=> AMP + Phosphoenolpyruvate + Orthophosphate (R00199, EC 2.7.9.2). Catalysed by pyruvate, water dikinase: B0W48_01625.
- Acetate => Acetyl-CoA. ATP + Acetate + CoA <=> AMP + Diphosphate + Acetyl-CoA (R00235, EC 6.2.1.1). Catalysed by acetyl-CoA synthetase: B0W48_11965.
- Acetaldehyde <=> Acetate. Acetaldehyde + NADP+ + H2O <=> Acetate + NADPH + H+ (R00711, EC 1.2.1.-). Catalysed by aldehyde dehydrogenase: B0W48_03040.
- Ethanol <=> Acetaldehyde. Ethanol + NADP+ <=> Acetaldehyde + NADPH + H+ (R00746, EC 1.1.1.2). Catalysed by alcohol dehydrogenase (NADP+): B0W48_20140.
- Ethanol <=> Acetaldehyde. Ethanol + NAD+ <=> Acetaldehyde + NADH + H+ (R00754, EC 1.1.1.1). Catalysed by S-(hydroxymethyl)glutathione dehydrogenase / alcohol dehydrogenase: B0W48_03295; alcohol dehydrogenase, propanol-preferring: B0W48_01395.
- D-Glucose 1-phosphate <=> alpha-D-Glucose 6-phosphate (R00959, EC 5.4.2.2). Catalysed by phosphoglucomutase: B0W48_17370.
- D-Glucose => alpha-D-Glucose 6-phosphate. Protein N(pi)-phospho-L-histidine + D-Glucose <=> Protein histidine + alpha-D-Glucose 6-phosphate (R02738, EC 2.7.1.199). Catalysed by sugar PTS system EIIA component: B0W48_16070.
- Salicin => Salicin 6-phosphate. Protein N(pi)-phospho-L-histidine + Salicin <=> Protein histidine + Salicin 6-phosphate (R04394, EC 2.7.1.-). Catalysed by sugar PTS system EIIA component: B0W48_16070.
- Arbutin => Arbutin 6-phosphate. Protein N(pi)-phospho-L-histidine + Arbutin <=> Protein histidine + Arbutin 6-phosphate (R05132, EC 2.7.1.-). Catalysed by sugar PTS system EIIA component: B0W48_16070.

## Compounds on the reference map, across all species
Pyruvate; Acetyl-CoA; D-Glucose; Acetate; Oxaloacetate; Thiamin diphosphate; Phosphoenolpyruvate; Acetaldehyde; D-Fructose 6-phosphate; D-Glucose 1-phosphate; Glycerone phosphate; D-Glyceraldehyde 3-phosphate; (S)-Lactate; 3-Phospho-D-glycerate; beta-D-Glucose; 3-Phospho-D-glyceroyl phosphate; alpha-D-Glucose; D-Fructose 1,6-bisphosphate; Ethanol; 2-Phospho-D-glycerate; alpha-D-Glucose 6-phosphate; 2,3-Bisphospho-D-glycerate; beta-D-Glucose 6-phosphate; Salicin; 2-(alpha-Hydroxyethyl)thiamine diphosphate; Arbutin; Arbutin 6-phosphate; Salicin 6-phosphate; Enzyme N6-(lipoyl)lysine; Enzyme N6-(dihydrolipoyl)lysine; [Dihydrolipoyllysine-residue acetyltransferase] S-acetyldihydrolipoyllysine

## Modules complete in this genome
- Glycolysis, core module involving three-carbon compounds (M00002)
- Gluconeogenesis, oxaloacetate => fructose-6P (M00003)
- Pyruvate oxidation, pyruvate => acetyl-CoA (M00307)

## Related pathways
- Citrate cycle (TCA cycle); Pentose phosphate pathway; Starch and sucrose metabolism; Pyruvate metabolism; Propanoate metabolism; Carbon fixation by Calvin cycle
